Organism: Trifolium pratense
Source: MapMan bin assignment (PLAZA 5.0)

Genes assigned to this bin (2):
- TPR.G15944
- TPR.G23426

MapMan bin: Phytohormone action > brassinosteroid > biosynthesis > 6-deoxocastasterone 6-oxidase (BR6OX)
Identifier: 11.3.1.5
Parent bin: Phytohormone action > brassinosteroid > biosynthesis
